Organism: Miscanthus sinensis
Source: MapMan bin assignment (PLAZA 5.0)

Genes assigned to this bin (1):
- Misin06G287000

MapMan bin: Cell cycle organisation > germline development > embryogenesis > regulatory factor (GCD1)
Identifier: 13.7.4.3
Parent bin: Cell cycle organisation > germline development > embryogenesis
